Redox homeostasis > glutathione-based redox regulation > glutathione biosynthesis > gamma-glutamyl:cysteine ligase
Selaginella moellendorffii, MapMan bin assignment (PLAZA 5.0)

Identifier: 10.3.1.1
Parent bin: Redox homeostasis > glutathione-based redox regulation > glutathione biosynthesis

Genes assigned to this bin (2):
- SMO353G0160
- SMO143G0252
